# External stimuli response > toxic compounds > arsenic

Organism: Solanum tuberosum
Source: MapMan bin assignment (Mercator4 v7, UniTato)

External stimuli response > toxic compounds > arsenic > glutathione-mediated detoxification (7):
- Soltu.DM.04G006080
- Soltu.DM.07G020520
- Soltu.DM.09G006730
- Soltu.DM.09G006740
- Soltu.DM.09G006750
- Soltu.DM.09G021610
- Soltu.DM.10G023750

26 > 8 > 2 > 4 (1):
- Soltu.DM.08G001460

26 > 8 > 2 > 1 (1):
Soltu.DM.01G036330

External stimuli response > toxic compounds > arsenic > arsenate reductase *(HAC1) (1):
- Soltu.DM.02G023690

Identifier: 26.8.2
Parent bin: External stimuli response > toxic compounds
Child terms with annotated genes: External stimuli response > toxic compounds > arsenic > glutathione-mediated detoxification (7); 26 > 8 > 2 > 4 (1); 26 > 8 > 2 > 1 (1); External stimuli response > toxic compounds > arsenic > arsenate reductase *(HAC1) (1)
